Methionine biosynthesis in Halotalea alkalilenta IHB B 13600

Genome GCF_001648175.1 (Gammaproteobacteria); 7 of 10 orthologous groups present.

- ThrA, Homoserine dehydrogenase (COG0460; EC 1.1.1.3): A5892_RS18895 (WP_064124630.1, 437 aa)
- MetC, Cystathionine gamma-synthase (COG0626; EC 2.5.1.48): A5892_RS10295 (WP_064122728.1, 400 aa), A5892_RS17115 (WP_150123590.1, 405 aa)
- MET2, Homoserine O-acetyltransferase (COG2021; EC 2.3.1.31): A5892_RS00050 (WP_064121055.1, 385 aa)
- MetE, Methionine synthase II (cobalamin-independent) (COG0620; EC 2.1.1.14): A5892_RS11760 (WP_064122963.1, 767 aa)
- MetH1, Methionine synthase I (cobalamin-dependent), methyltransferase domain (COG0646; EC 2.1.1.13): A5892_RS12135 (WP_064123026.1, 1237 aa)
- MetH2, Methionine synthase I, cobalamin-binding domain (COG1410; EC 2.1.1.13): A5892_RS12135 (WP_064123026.1, 1237 aa)
- MetK, S-adenosylmethionine synthetase (COG0192; EC 2.5.1.6): A5892_RS00720 (WP_064121159.1, 406 aa)
Not found in this genome: MetA (COG1897), MET17 (COG2873), MetK2 (COG1812)
